One subsystem of EMBL GEMs Aminiphilus circumscriptus DSM 16581, a genome-scale metabolic model of Aminiphilus circumscriptus DSM 16581: 5 reactions and 6 genes.
The model file names no subsystems; reactions are grouped by the subsystem or pathway that their identifiers have in BiGG, VMH, KEGG or MetaCyc, so a group may be only a fragment of its pathway.

reaction | equation | compartment | EC | gene rule | PMID
R R  butanediol dehydrogenase | Nicotinamide adenine dinucleotide + R R 2 3 Butanediol ⇌ H+ + Nicotinamide adenine dinucleotide - reduced + R Acetoin | cytosol | 1.1.1.4 | WP_026368606.1 | -
Acetoin dehydrogenase | Nicotinamide adenine dinucleotide + R Acetoin → H+ + Nicotinamide adenine dinucleotide - reduced + Diacetyl | cytosol | 1.1.1.303 | WP_025745649.1 | -
Butyrate kinase | ATP + Butyrate (n-C4:0) → ADP + Butanoyl phosphate | cytosol | 2.7.2.7 | WP_029165509.1 or WP_034265485.1 | -
Phosphate butyryltransferase | Butanoyl-CoA + Phosphate ⇌ Coenzyme A + Butanoyl phosphate | cytosol | 2.3.1.19 | WP_029165511.1 | -
HCO3 equilibration reaction | CO2 + H2O ⇌ H+ + Bicarbonate | cytosol | 4.2.1.1 | WP_029165278.1 (can also be spontaneous) | -

Genes: WP_025745649.1, WP_026368606.1, WP_029165509.1, WP_034265485.1, WP_029165278.1, WP_029165511.1

Subsystem: Butanoate metabolism